Sulfur metabolism - Buttiauxella agrestis
KEGG pathway bage00920
Organism: Buttiauxella agrestis (Prokaryotes > Bacteria > Enterobacteria > Buttiauxella)
Derived from the reference map by orthology, which does not show that the pathway is active here.
Only part of this genome's gene assignments is listed here.
Class: Metabolism > Energy metabolism

## Assimilatory sulfate reduction, sulfate => H2S (module M00176, complete in this genome)
Step 1: Sulfate <=> Adenylyl sulfate. ATP + Sulfate <=> Diphosphate + Adenylyl sulfate (R00529, EC 2.7.7.4). Catalysed by sulfate adenylyltransferase subunit 1: BADSM9389_09200; sulfate adenylyltransferase subunit 2: cysD (BADSM9389_09190).
Step 2: Adenylyl sulfate => 3'-Phosphoadenylyl sulfate. ATP + Adenylyl sulfate <=> ADP + 3'-Phosphoadenylyl sulfate (R00509, EC 2.7.1.25). Catalysed by adenylylsulfate kinase: BADSM9389_09210.
Step 3: 3'-Phosphoadenylyl sulfate => Sulfite. Thioredoxin + 3'-Phosphoadenylyl sulfate <=> Thioredoxin disulfide + Sulfite + Adenosine 3',5'-bisphosphate (R02021, EC 1.8.4.8). Catalysed by phosphoadenosine phosphosulfate reductase: BADSM9389_09170.
Step 4: Sulfite <=> Hydrogen sulfide. Hydrogen sulfide + 3 NADP+ + 3 H2O <=> Sulfite + 3 NADPH + 3 H+ (R00858, EC 1.8.1.2). Catalysed by sulfite reductase (NADPH) flavoprotein alpha-component: BADSM9389_09150; sulfite reductase (NADPH) hemoprotein beta-component: BADSM9389_09160.

## Cysteine biosynthesis, serine => cysteine (module M00021, complete in this genome)
Step 1: L-Serine => O-Acetyl-L-serine. L-Serine + Acetyl-CoA <=> O-Acetyl-L-serine + CoA (R00586, EC 2.3.1.30). Catalysed by serine O-acetyltransferase: cysE (BADSM9389_40900).
Step 2: O-Acetyl-L-serine + Hydrogen sulfide => L-Cysteine. O-Acetyl-L-serine + Hydrogen sulfide <=> L-Cysteine + Acetate (R00897, EC 2.5.1.47). Catalysed by cysteine synthase: cysK (BADSM9389_11530), BADSM9389_31970.

## Further reactions
* 3'-Phosphoadenylyl sulfate => Adenylyl sulfate. 3'-Phosphoadenylyl sulfate + H2O <=> Adenylyl sulfate + Orthophosphate (R00508, EC 3.1.3.7). Catalysed by 3'(2'), 5'-bisphosphate nucleotidase: cysQ (BADSM9389_37000).
* O-Succinyl-L-homoserine + Hydrogen sulfide => Succinate + L-Homocysteine. O-Succinyl-L-homoserine + Hydrogen sulfide <=> L-Homocysteine + Succinate (R01288, EC 2.5.1.48). Catalysed by cystathionine gamma-synthase: BADSM9389_40640.
* Dimethyl sulfoxide => Dimethyl sulfide. Dimethyl sulfide + Menaquinone + H2O <=> Dimethyl sulfoxide + Menaquinol (R09501, EC 1.8.5.3). Catalysed by anaerobic dimethyl sulfoxide reductase subunit A: BADSM9389_27470; anaerobic dimethyl sulfoxide reductase subunit B: dmsB (BADSM9389_22880), dmsB (BADSM9389_27460); anaerobic dimethyl sulfoxide reductase subunit C: BADSM9389_27450.
* Thiosulfate => Sulfite. Thiosulfate + Cyanide ion <=> Sulfite + Thiocyanate (R01931, EC 2.8.1.1). Catalysed by thiosulfate/3-mercaptopyruvate sulfurtransferase: BADSM9389_10820; thiosulfate sulfurtransferase: BADSM9389_02760.
* L-Homoserine => O-Succinyl-L-homoserine. Succinyl-CoA + L-Homoserine <=> CoA + O-Succinyl-L-homoserine (R01777, EC 2.3.1.46). Catalysed by homoserine O-succinyltransferase/O-acetyltransferase: BADSM9389_39040.
* Taurine => Sulfite. Taurine + 2-Oxoglutarate + Oxygen <=> Sulfite + Aminoacetaldehyde + Succinate + CO2 (R05320, EC 1.14.11.17). Catalysed by taurine dioxygenase: BADSM9389_35700.
* Alkanesulfonate => Sulfite. Alkanesulfonate + Reduced FMN + Oxygen <=> Aldehyde + FMN + Sulfite + H2O (R07210, EC 1.14.14.5). Catalysed by FMN reductase: BADSM9389_27080; alkanesulfonate monooxygenase: BADSM9389_27100.
* Methanesulfonic acid => Sulfite. Methanesulfonic acid + Reduced FMN + Oxygen <=> FMN + Sulfite + H2O + Formaldehyde (R10206, EC 1.14.14.34, 1.14.14.5). Catalysed by FMN reductase: BADSM9389_27080; alkanesulfonate monooxygenase: BADSM9389_27100.

## Other genes on the map
* cysA (BADSM9389_11480): sulfate/thiosulfate ABC transporter ATP-binding protein CysA [K02045; EC 7.3.2.3]
* cysT (BADSM9389_11460): sulfate/thiosulfate ABC transporter permease CysT [K02046]
* cysW (BADSM9389_11470): sulfate/thiosulfate ABC transporter permease CysW [K02047]
* BADSM9389_11450: sulfate ABC transporter substrate-binding protein [K02048]
* tauB (BADSM9389_35720): taurine transporter ATP-binding subunit [K10831; EC 7.6.2.7]
* BADSM9389_35730: taurine ABC transporter substrate-binding protein [K15551]
* BADSM9389_35710: taurine transporter subunit [K15552]
* BADSM9389_27090: aliphatic sulfonate ABC transporter substrate-binding protein [K15553]
* ssuC (BADSM9389_27110): alkanesulfonate transporter permease subunit [K15554]
* BADSM9389_27120: aliphatic sulfonates ABC transporter ATP-binding protein [K15555; EC 7.6.2.14]
* BADSM9389_40830: sulfate ABC transporter substrate-binding protein [K23163]

## Modules complete in this genome
* Cysteine biosynthesis, serine => cysteine (M00021)
* Assimilatory sulfate reduction, sulfate => H2S (M00176)
